MapMan bin: 18 > 4 > 8 > 1 > 4
Species: Solanum tuberosum
Database: MapMan bin assignment (Mercator4 v7, UniTato)
Identifier: 18.4.8.1.4
Parent bin: Protein modification > phosphorylation > ABC1K protein kinase activities > photosynthetic-specific clade

Genes assigned to this bin (1):
- Soltu.DM.09G028630
